CMP-3-deoxy-D-manno-octulosonate biosynthesis in Neptunomonas marina

Class: Nucleotide-sugar biosynthesis. Proteins placed by automatic annotation (unreviewed entries).

Sub-pathway: CMP-3-deoxy-D-manno-octulosonate from 3-deoxy-D-manno-octulosonate and CTP
Step 1 of 1: 3-deoxy-manno-octulosonate cytidylyltransferase (EC 2.7.7.38). Genes: kdsB (EOE65_02385, A0A437QDL2)
  3-deoxy-alpha-D-manno-oct-2-ulosonate + CTP = CMP-3-deoxy-beta-D-manno-octulosonate + diphosphate [RHEA:23448]
